[Clostridium] innocuum VE303-07
===============================

Carbohydrate-active enzymes of this genome, by CAZy family (locus or protein name [GenBank protein]).
Taxonomy ID: 1522
Lineage: cellular organisms; Bacteria; Bacillati; Bacillota; Clostridia; Eubacteriales; Clostridiaceae; Clostridium; [Clostridium] innocuum
Glycoside Hydrolases (GH) in 51 proteins; GlycosylTransferases (GT) in 29 proteins; Carbohydrate Esterases (CE) in 8 proteins; Carbohydrate-Binding Modules (CBM) in 3 proteins

GH1
  K5I27_02770 [UOX50917.1]
  K5I27_02830 (fragment) [UOX50927.1]
  K5I27_01670 [UOX50704.1]
  K5I27_10130 [UOX52323.1]
  K5I27_10435 [UOX52383.1]
  K5I27_03795 [UOX51109.1]
  K5I27_01665 [UOX50703.1]
  K5I27_07200 [UOX51759.1]
  K5I27_16240 [UOX49421.1]
  K5I27_18475 [UOX49847.1]
  K5I27_19440 [UOX50036.1]
  K5I27_20845 [UOX50307.1]
  K5I27_15715 [UOX49321.1]
  K5I27_15415 [UOX49263.1]
  K5I27_19715 [UOX50087.1]
  K5I27_14985 [UOX49185.1]
  K5I27_17580 [UOX49671.1]
  K5I27_20855 [UOX50309.1]
  K5I27_18695 [UOX49890.1]
  K5I27_18480 [UOX49848.1]
  K5I27_15070 [UOX49202.1]
GH3
  K5I27_17205 (fragment) [UOX49600.1]
GH4
  K5I27_04640 (MelA) [UOX51270.1]
  K5I27_20485 [UOX50236.1]
  K5I27_11730 [UOX48576.1]
GH13
  K5I27_05130 [UOX51365.1]
  K5I27_20670 [UOX50273.1]
  K5I27_19540 (TreC) [UOX50055.1]
GH23
  K5I27_04135 [UOX51170.1]
  K5I27_01455 [UOX50663.1]
  K5I27_12755 [UOX48763.1]
  K5I27_12480 [UOX48711.1]
GH25
  K5I27_06385 [UOX51601.1]
  K5I27_00450 [UOX50469.1]
  K5I27_16910 (fragment) [UOX49544.1]
GH32
  K5I27_03845 [UOX51119.1]
GH38
  K5I27_19140 [UOX49976.1]
  K5I27_17590 [UOX49673.1]
GH43
  K5I27_20370 [UOX50214.1]
GH73
  K5I27_04500 [UOX51242.1]
  K5I27_18185 [UOX49790.1]
  K5I27_11800 [UOX48589.1]
GH77
  K5I27_12910 (MalQ) [UOX48793.1]
GH112
  K5I27_04375 (GnpA) [UOX51217.1]
  K5I27_14095 (GnpA) [UOX49017.1]
GH170
  K5I27_03435 [UOX51037.1]
  K5I27_20735 [UOX50286.1]
GH190
  K5I27_02320 [UOX50832.1]
GT2
  K5I27_00635 [UOX50506.1]
  K5I27_00630 [UOX50505.1]
  K5I27_00665 [UOX50512.1]
  K5I27_06610 [UOX51645.1]
  K5I27_19505 [UOX50049.1]
  K5I27_21155 [UOX50368.1]
  K5I27_17000 [UOX49561.1]
  K5I27_17015 [UOX49564.1]
  K5I27_16935 [UOX49549.1]
  K5I27_16995 [UOX49560.1]
GT4
  K5I27_06290 [UOX51583.1]
  K5I27_06280 [UOX51581.1]
  K5I27_06600 [UOX51643.1]
  K5I27_06595 [UOX51642.1]
  K5I27_17020 [UOX49565.1]
  K5I27_17005 [UOX49562.1]
GT5
  K5I27_16655 (GlgA) [UOX49499.1]
GT28
  K5I27_06970 (MurG) [UOX51713.1]
GT35
  K5I27_00675 [UOX50514.1]
  K5I27_12915 (GlgP) [UOX48794.1]
GT51
  K5I27_07900 [UOX51895.1]
  K5I27_09645 [UOX52228.1]
  K5I27_09635 [UOX52227.1]
  K5I27_20265 [UOX50193.1]
GT119
  K5I27_06965 (FtsW) [UOX51712.1]
  K5I27_19020 [UOX49952.1]
  K5I27_09940 [UOX52287.1]
GT121
  K5I27_17770 [UOX49708.1]
GTnc
  K5I27_02565 [UOX50876.1]
CE4
  K5I27_04565 [UOX51255.1]
  K5I27_06240 [UOX51574.1]
  K5I27_06090 [UOX51544.1]
  K5I27_04570 [UOX51256.1]
  K5I27_19565 [UOX50060.1]
CE9
  K5I27_04625 (NagA) [UOX51267.1]
  K5I27_13305 (NagA) [UOX48868.1]
  K5I27_20250 [UOX50190.1]
CBM48+GH13
  K5I27_00685 (PulA) [UOX50516.1]
CBM66+GH32+CBM66
  K5I27_03450 [UOX51040.1]
CBMnc+GH13
  K5I27_00595 (GlgB) [UOX50498.1]